# Pseudomonas chlororaphis NCCB 880622

Carbohydrate-active enzymes of this genome, by CAZy family (locus or protein name [GenBank protein]).
Taxonomy ID: 587753
Lineage: cellular organisms; Bacteria; Pseudomonadati; Pseudomonadota; Gammaproteobacteria; Pseudomonadales; Pseudomonadaceae; Pseudomonas; group; Pseudomonas chlororaphis
Glycoside Hydrolases (GH) in 34 proteins; GlycosylTransferases (GT) in 51 proteins; Polysaccharide Lyases (PL) in 2 proteins; Carbohydrate Esterases (CE) in 4 proteins; Auxiliary Activitys (AA) in 3 proteins; Carbohydrate-Binding Modules (CBM) in 10 proteins

GH3
  PUP58_10565 (NagZ) [WDG51188.1]
  PUP58_07450 (BglX) [WDG49610.1]
GH13
  PUP58_14645 (TreS) [WDG50979.1]
  PUP58_14685 [WDG50987.1]
  PUP58_25965 (TreC) [WDG47153.1]
  PUP58_14640 [WDG50978.1]
GH17
  PUP58_09135 [WDG49935.1]
GH17+GT2
  PUP58_06830 [WDG49494.1]
GH18
  PUP58_17175 [WDG45496.1]
GH18+CBM12
  PUP58_10970 [WDG50269.1]
GH19
  PUP58_07245 [WDG49571.1]
  PUP58_18385 [WDG45729.1]
GH23
  PUP58_23090 [WDG46607.1]
  PUP58_10500 [WDG50190.1]
  PUP58_06395 (MltF) [WDG49407.1]
GH23+CBM50+CBM50
  PUP58_14070 [WDG50870.1]
GH24
  PUP58_29595 [WDG47834.1]
GH39
  PUP58_27750 [WDG47487.1]
GH68
  PUP58_26320 [WDG47221.1]
GH73
  PUP58_08620 (FlgJ) [WDG49834.1]
GH77
  PUP58_14690 (MalQ) [WDG50988.1]
GH102
  PUP58_30260 [WDG47964.1]
GH103
  PUP58_28455 [WDG47620.1]
  PUP58_28490 (MltB) [WDG47627.1]
GH186
  PUP58_03105 [WDG48782.1]
  PUP58_06590 [WDG49446.1]
GHnc
  PUP58_20085 [WDG46051.1]
  PUP58_15320 [WDG51210.1]
  PUP58_09620 (MltG) [WDG50027.1]
  PUP58_28485 [WDG47626.1]
GT2
  PUP58_15510 (ArnC) [WDG51144.1]
  PUP58_25835 [WDG47127.1]
  PUP58_03110 (MdoH) [WDG48783.1]
  PUP58_01965 (PgaC) [WDG48566.1]
  PUP58_15265 [WDG51099.1]
  PUP58_27730 [WDG51295.1]
  PUP58_06180 (Alg8) [WDG51168.1]
  PUP58_15270 [WDG51100.1]
  PUP58_03415 [WDG48843.1]
  PUP58_23210 [WDG46631.1]
GT2+GT2
  PUP58_08675 [WDG49844.1]
  PUP58_08635 [WDG49837.1]
GT4
  PUP58_05770 [WDG49284.1]
  PUP58_03585 [WDG48877.1]
  PUP58_15280 [WDG51102.1]
  PUP58_00845 [WDG48349.1]
  PUP58_00805 [WDG48341.1]
  PUP58_03555 [WDG48871.1]
  PUP58_27760 [WDG47489.1]
  PUP58_00840 [WDG48348.1]
  PUP58_00810 [WDG48342.1]
  PUP58_03610 [WDG48882.1]
  PUP58_27755 [WDG47488.1]
  PUP58_27745 [WDG47486.1]
  PUP58_25235 [WDG47013.1]
  PUP58_00850 [WDG48350.1]
GT4+GT4+GT2
  PUP58_01065 [WDG48393.1]
GT5
  PUP58_14700 (GlgA) [WDG50990.1]
GT9
  PUP58_03550 (WaaC) [WDG48870.1]
  PUP58_03545 (WaaF) [WDG48869.1]
GT19
  PUP58_06945 (LpxB) [WDG51170.1]
GT28
  PUP58_26560 (MurG) [WDG47267.1]
GT30
  PUP58_03670 (WaaA) [WDG48892.1]
GT35
  PUP58_02990 [WDG48760.1]
GT51
  PUP58_30570 (MtgA) [WDG48025.1]
  PUP58_03265 [WDG51151.1]
  PUP58_04380 (PbpC) [WDG51160.1]
  PUP58_27535 (MrcB) [WDG47446.1]
GT73
  PUP58_29685 [WDG47852.1]
GT83
  PUP58_15495 (ArnT) [WDG51142.1]
GT104
  PUP58_22975 (EarP) [WDG46588.1]
GT119
  PUP58_26565 (FtsW) [WDG51286.1]
  PUP58_28495 (RodA) [WDG51299.1]
GT121
  PUP58_03620 [WDG48883.1]
  PUP58_15275 [WDG51101.1]
GTnc
  PUP58_03600 [WDG48880.1]
  PUP58_08695 (PseG) [WDG49848.1]
  PUP58_17305 [WDG45521.1]
  PUP58_01075 [WDG48395.1]
PL5
  PUP58_06150 [WDG49359.1]
PL7
  PUP58_30200 [WDG47952.1]
CE4
  PUP58_23515 (PuuE) [WDG46689.1]
CE4+GH153
  PUP58_01960 (PgaB) [WDG48565.1]
CE9
  PUP58_06425 (NagA) [WDG49413.1]
CE11
  PUP58_26530 (LpxC) [WDG47261.1]
AA10
  PUP58_10965 [WDG50268.1]
  PUP58_17180 [WDG45497.1]
AA10+CBM73
  PUP58_27065 (GbpA) [WDG47360.1]
CBM48+GH13
  PUP58_14675 (GlgX) [WDG50985.1]
  PUP58_14650 (GlgB) [WDG50980.1]
  PUP58_14695 (TreZ) [WDG50989.1]
CBM50
  PUP58_07030 [WDG49530.1]
  PUP58_01165 [WDG48412.1]
  PUP58_02595 (LysM) [WDG48686.1]
  PUP58_03805 [WDG51156.1]